Organism: Desulfosporosinus orientis DSM 765. Proteins placed by automatic annotation (unreviewed entries).

Sub-pathway: S-adenosyl-L-methionine from L-methionine
Step 1 of 1: methionine adenosyltransferase (EC 2.5.1.6). Genes: metK (Desor_4745, G7WG55)
  L-methionine + ATP + H2O = S-adenosyl-L-methionine + phosphate + diphosphate [RHEA:21080]

Pathway: S-adenosyl-L-methionine biosynthesis (amino-acid biosynthesis) in Desulfosporosinus orientis DSM 765.
